# Ornithobacterium rhinotracheale AT-794-S23-11-1

Carbohydrate-active enzymes of this genome, by CAZy family (locus or protein name [GenBank protein]).
Taxonomy ID: 28251
Lineage: cellular organisms; Bacteria; Pseudomonadati; FCB group; Bacteroidota/Chlorobiota group; Bacteroidota; Flavobacteriia; Flavobacteriales; Weeksellaceae; Ornithobacterium
Glycoside Hydrolases (GH) in 38 proteins; GlycosylTransferases (GT) in 28 proteins; Polysaccharide Lyases (PL) in 2 proteins; Carbohydrate Esterases (CE) in 3 proteins; Carbohydrate-Binding Modules (CBM) in 10 proteins

GH2 (3): RAO05_06505 (fragment) [XHT65598.1]; RAO05_09560 [XHT67438.1]; RAO05_08825 [XHT66026.1]
GH2+CBM32 (1): RAO05_06185 [XHT67416.1]
GH3 (1): RAO05_01510 [XHT66662.1]
GH13 (2): RAO05_02555 [XHT66845.1]; RAO05_08835 [XHT66028.1]
GH18 (2): RAO05_01740 [XHT66701.1]; RAO05_08395 [XHT65944.1]
GH19 (4): RAO05_01895 [XHT66727.1]; RAO05_05545 [XHT65418.1]; RAO05_07360 [XHT65752.1]; RAO05_05365 [XHT67376.1]
GH20 (3): RAO05_09565 [XHT66149.1]; RAO05_00685 (fragment) [XHT66505.1]; RAO05_08960 [XHT66051.1]
GH27 (1): RAO05_01340 [XHT66633.1]
GH27+CBM35 (1): RAO05_02620 [XHT66858.1]
GH29 (2): RAO05_01525 [XHT66664.1]; RAO05_00080 [XHT66390.1]
GH31+CBM32 (1): RAO05_01465 [XHT66657.1]
GH33 (1): RAO05_08830 [XHT66027.1]
GH73+CBM50+CBM50 (1): RAO05_05895 [XHT65483.1]
GH84 (1): RAO05_06275 [XHT65555.1]
GH88 (1): RAO05_08790 [XHT66019.1]
GH92 (3): RAO05_02760 [XHT66883.1]; RAO05_06515 [XHT65600.1]; RAO05_09510 [XHT66139.1]
GH97 (2): RAO05_01985 [XHT66743.1]; RAO05_01750 [XHT66703.1]
GH109 (1): RAO05_07970 [XHT65868.1]
GH125 (1): RAO05_00160 [XHT66405.1]
GH130 (1): RAO05_08955 [XHT66050.1]
GH154 (1): RAO05_10500 [XHT66333.1]
GH171 (1): RAO05_06460 [XHT65591.1]
GT2 (10): RAO05_06720 [XHT65638.1]; RAO05_01350 [XHT66635.1]; RAO05_00185 [XHT66410.1]; RAO05_04535 [XHT67220.1]; RAO05_05275 [XHT67414.1]; RAO05_04545 [XHT67222.1]; RAO05_00815 [XHT66530.1]; RAO05_05015 [XHT67312.1]; RAO05_05025 [XHT67314.1]; RAO05_00190 [XHT66411.1]
GT4 (4): RAO05_04550 (fragment) [XHT67223.1]; RAO05_05000 [XHT67309.1]; RAO05_04555 [XHT67224.1]; RAO05_01515 (BshA) [XHT66663.1]
GT5 (2): RAO05_05810 (fragment) [XHT65466.1]; RAO05_10630 [XHT66359.1]
GT9 (1): RAO05_06430 [XHT65585.1]
GT19 (1): RAO05_06700 (LpxB) [XHT65634.1]
GT28 (1): RAO05_06220 (MurG) [XHT65544.1]
GT30 (1): RAO05_07870 [XHT65851.1]
GT35 (1): RAO05_07545 (GlgP) [XHT65787.1]
GT51 (2): RAO05_05760 [XHT65456.1]; RAO05_03610 (MtgA) [XHT67041.1]
GT100 (1): RAO05_04530 [XHT67219.1]
GT119 (2): RAO05_06225 [XHT65545.1]; RAO05_04415 (RodA) [XHT67406.1]
GT122 (1): RAO05_04540 [XHT67221.1]
GTnc (1): RAO05_00075 [XHT66389.1]
PL8 (2): RAO05_04195 [XHT67155.1]; RAO05_04190 [XHT67154.1]
CE4 (1): RAO05_09175 [XHT66087.1]
CE11 (1): RAO05_04740 [XHT67260.1]
CE14 (1): RAO05_00330 (Bshb1) [XHT66439.1]
CBM20+CBM20+GH77 (1): RAO05_08745 [XHT66010.1]
CBM32 (2): RAO05_04260 [XHT67168.1]; RAO05_10605 [XHT66354.1]
CBM48+GH13 (2): RAO05_08000 (GlgX) [XHT65873.1]; RAO05_09355 [XHT66121.1]
CBM50+CBM50+CBM50+CBM50 (1): RAO05_08240 [XHT65917.1]